Metabolism of ingested SeMet, Sec, MeSec into H2Se

Organism: Dictyostelium discoideum
Source: Reactome R-DDI-2408508; GO: selenium compound metabolic process (GO:0001887)

Inferred computationally, by protein orthology, from the curated human pathway; names of forms and residue numbers follow that pathway's proteins.

Parent pathway: Selenoamino acid metabolism

Evidence (PubMed): 6456763, 20383543

Steps:

Step 1. SeMet is converted to AdoSeMet by MAT
Inputs: SeMet + H2O + ATP
Outputs: AdoSeMet + PPi + Pi
Compartment: cytosol
Catalysed by: MAT1A multimers, selenomethionine adenosyltransferase activity
Where:
  SeMet = L-selenomethionine zwitterion
  AdoSeMet = L-adenosylselenomethionine zwitterion
  MAT1A multimers = any of MAT1A:K+:2Mg2+ tetramer, MAT1A:K+:2Mg2+ dimer
  MAT1A:K+:2Mg2+ tetramer = complex of 4 MAT1A:K+:2Mg2+
  MAT1A:K+:2Mg2+ = complex of K+, 2 Mg2+, MAT1A (metK)
  MAT1A:K+:2Mg2+ dimer = complex of 2 MAT1A:K+:2Mg2+
Evidence (PubMed): 2339986

Participating genes (1): metK